Tricarboxylic acid cycle in Kribbella antiqua

Class: Carbohydrate metabolism. Proteins placed by automatic annotation (unreviewed entries).

Sub-pathway: isocitrate from oxaloacetate
Step 1 of 2: citrate synthase (unknown stereospecificity) (EC 2.3.3.16); citrate (Si)-synthase (EC 2.3.3.1). Genes: EV646_110180 (A0A4R2IJN2), EV646_103566 (A0A4R2IW02)
  oxaloacetate + acetyl-CoA + H2O = citrate + CoA + H(+) [RHEA:16845]
Step 2 of 2: aconitate hydratase (EC 4.2.1.3). Genes: EV646_101542 (A0A4R2J013)
  citrate = D-threo-isocitrate [RHEA:10336]

Sub-pathway: succinyl-CoA from 2-oxoglutarate (dehydrogenase route)
Step 1 of 1: dihydrolipoyllysine-residue succinyltransferase (EC 2.3.1.61); oxoglutarate dehydrogenase (succinyl-transferring) (EC 1.2.4.2). Genes: EV646_108310 (A0A4R2ILX3)
  N(6)-[(R)-dihydrolipoyl]-L-lysyl-[protein] + succinyl-CoA = N(6)-[(R)-S(8)-succinyldihydrolipoyl]-L-lysyl-[protein] + CoA [RHEA:15213]
  N(6)-[(R)-lipoyl]-L-lysyl-[protein] + 2-oxoglutarate + H(+) = N(6)-[(R)-S(8)-succinyldihydrolipoyl]-L-lysyl-[protein] + CO2 [RHEA:12188]

Sub-pathway: succinate from succinyl-CoA (ligase route)
Step 1 of 1: succinate--CoA ligase (ADP-forming) (EC 6.2.1.5); succinate--CoA ligase (GDP-forming) (EC 6.2.1.4). Genes: sucD (EV646_11196, A0A4R2IGL0), sucC (EV646_10910, A0A4R2ILL0), sucD (EV646_1099, A0A4R2ILL7), sucC (EV646_11197, A0A4R2IMH8)
  succinate + ATP + CoA = succinyl-CoA + ADP + phosphate [RHEA:17661]
  GTP + succinate + CoA = succinyl-CoA + GDP + phosphate [RHEA:22120]

Sub-pathway: fumarate from succinate (eukaryal route)
Step 1 of 1: succinate dehydrogenase (EC 1.3.5.1). Genes: EV646_11128 (A0A4R2IHZ9)
  a quinone + succinate = fumarate + a quinol [RHEA:40523]

Sub-pathway: (S)-malate from fumarate
Step 1 of 1: fumarate hydratase (EC 4.2.1.2). Genes: fumC (EV646_10493, A0A4R2IV72)
  (S)-malate = fumarate + H2O [RHEA:12460]

Not placed at a step:
Other members. Genes: EV646_110181 (A0A4R2IIU2), EV646_10227 (A0A4R2IZI3), EV646_104422 (A0A4V2S4K6)
